One subsystem of Minicystis-rosea (paromita98/RECONSTRUCTION-OF-GENOME-SCALE-METABOLIC-MODEL), a genome-scale metabolic model of Minicystis rosea: 9 reactions and 11 genes.

- H+ + Benzoylformate -> CO2 + Benzaldehyde in the cytosol. benzoylformate carboxy-lyase (benzaldehyde-forming) (EC 4.1.1.7), encoded by NZ_CP016211_1_77865_76303.
- H2O + NAD + Benzaldehyde <-> 2 H+ + NADH + Benzoate in the cytosol. Benzaldehyde:NAD+ oxidoreductase (EC 1.2.1.29), encoded by NZ_CP016211_1_15517310_15515865 or NZ_CP016211_1_2927564_2926212 or NZ_CP016211_1_3965251_3966504 or NZ_CP016211_1_6107717_6108952 or NZ_CP016211_1_6728974_6727532.
- 2-Oxoglutarate + D-4-Hydroxyphenylglycine <-> L-Glutamate + 4-Hydroxybenzoylformate in the cytosol. D-4-Hydroxyphenylglycine:2-oxoglutarate aminotransferase (EC 2.6.1.72), no gene assigned.
- H+ + 4-Hydroxybenzoylformate -> CO2 + p-Hydroxybenzaldehyde in the cytosol. 4-Hydroxybenzoylformate carboxy-lyase (EC 4.1.1.7), encoded by NZ_CP016211_1_77865_76303.
- H2O + NAD + p-Hydroxybenzaldehyde <-> 2 H+ + NADH + 4-Hydroxybenzoate in the cytosol. 4-hydroxybenzaldehyde:NAD+ oxidoreductase (EC 1.2.1.28), encoded by NZ_CP016211_1_13020387_13018873 or NZ_CP016211_1_15517310_15515865 or NZ_CP016211_1_6107594_6108952 or NZ_CP016211_1_6728941_6727532.
- H2O + NADP + p-Tolualdehyde <-> 2 H+ + NADPH + Toluate in the cytosol. p-Methylbenzaldehyde:NADP+ oxidoreductase (EC 1.2.1.7), encoded by NZ_CP016211_1_15299171_15297720 or NZ_CP016211_1_15517310_15515865 or NZ_CP016211_1_2847143_2848453 or NZ_CP016211_1_3965251_3966504 or NZ_CP016211_1_6107594_6108952.
- H2O + NADP + o-Tolualdehyde <-> 2 H+ + NADPH + o-Toluate in the cytosol. rxn03934 (EC 1.2.1.7), encoded by NZ_CP016211_1_15299171_15297720 or NZ_CP016211_1_15517310_15515865 or NZ_CP016211_1_2847143_2848453 or NZ_CP016211_1_3965251_3966504 or NZ_CP016211_1_6107594_6108952.
- H2O + NADP + m-Tolualdehyde <-> 2 H+ + NADPH + m-toluate in the cytosol. rxn03935 (EC 1.2.1.7), encoded by NZ_CP016211_1_15299171_15297720 or NZ_CP016211_1_15517310_15515865 or NZ_CP016211_1_2847143_2848453 or NZ_CP016211_1_3965251_3966504 or NZ_CP016211_1_6107594_6108952.
- H2O + NAD + 3-Hydroxybenzaldehyde <-> 2 H+ + NADH + 3-Hydroxybenzoate in the cytosol. 3-hydroxybenzaldehyde:NAD+ oxidoreductase (EC 1.2.1.28), encoded by NZ_CP016211_1_13020387_13018873 or NZ_CP016211_1_15517310_15515865 or NZ_CP016211_1_6107594_6108952 or NZ_CP016211_1_6728941_6727532.

Genes: NZ_CP016211_1_13020387_13018873, NZ_CP016211_1_15517310_15515865, NZ_CP016211_1_6107594_6108952, NZ_CP016211_1_6728941_6727532, NZ_CP016211_1_2927564_2926212, NZ_CP016211_1_3965251_3966504, NZ_CP016211_1_6107717_6108952, NZ_CP016211_1_6728974_6727532, NZ_CP016211_1_77865_76303, NZ_CP016211_1_15299171_15297720, NZ_CP016211_1_2847143_2848453

Subsystem: D-phenylglycine degradation